# Protein export - Sphaerodactylus townsendi (Townsend's least gecko)
KEGG pathway stow03060
Organism: Sphaerodactylus townsendi (Townsend's least gecko) (Eukaryotes > Animals > Reptiles > Squamata)
Genes are placed on KEGG's reference pathway by orthology. The organism may not use every step.
Class: Genetic Information Processing > Folding, sorting and degradation

[Genes]
* GET3 (125429189): ATPase GET3 [K01551; EC 7.3.2.7, 7.3.-.-]
* SRP14 (125426098): signal recognition particle 14 kDa protein [K03104]
* SRP19 (125437253): signal recognition particle 19 kDa protein [K03105]
* SRP54 (125426481): signal recognition particle 54 kDa protein [K03106; EC 3.6.5.4]
* SRP68 (125429196): signal recognition particle subunit SRP68 [K03107]
* SRP72 (125436697): signal recognition particle subunit SRP72 [K03108]
* SRP9 (125437950): signal recognition particle 9 kDa protein [K03109]
* OXA1L (125444813): mitochondrial inner membrane protein OXA1L [K03217]
* SEC61G (125440483): protein transport protein Sec61 subunit gamma [K07342]
* 125440525: protein transport protein Sec61 subunit gamma [K07342]
* SEC61B (125441983): protein transport protein Sec61 subunit beta [K09481]
* HSPA5 (125441970): endoplasmic reticulum chaperone BiP [K09490; EC 5.6.1.10]
* SEC63 (125430929): translocation protein SEC63 homolog isoform X1 [K09540]
* IMMP1L (125426794): mitochondrial inner membrane protease subunit 1 [K09647; EC 3.4.21.-]
* IMMP2L (125434505): mitochondrial inner membrane protease subunit 2 [K09648; EC 3.4.21.-]
* SEC61A1 (125428279): protein transport protein Sec61 subunit alpha [K10956]
* SEC61A2 (125435676): protein transport protein Sec61 subunit alpha [K10956]
* SRPRB (125437536): signal recognition particle receptor subunit beta [K12272]
* SEC62 (125437933): translocation protein SEC62 [K12275]
* SPCS1 (125424794): signal peptidase complex subunit 1 [K12946; EC 3.4.-.-]
* SPCS2 (125432016): signal peptidase complex subunit 2 [K12947; EC 3.4.-.-]
* SPCS3 (125440199): signal peptidase complex subunit 3 [K12948; EC 3.4.-.-]
* SEC11A (125424757): signal peptidase complex catalytic subunit SEC11A [K13280; EC 3.4.21.89]
* SRPRA (125442013): signal recognition particle receptor subunit alpha [K13431]
* 125430692: guided entry of tail-anchored proteins factor 1-like [K22384]
* GET1 (125431850): guided entry of tail-anchored proteins factor 1 [K22384]
* GET4 (125431729): Golgi to ER traffic protein 4 [K23387]
* UBL4A (125429983): ubiquitin-like protein 4 [K23388]
* BAG6 (125428877): large proline-rich protein BAG6 [K23390]
* TMEM208 (125443229): transmembrane protein 208 isoform X1 [K27164]
